Aromatic Compound degradation in Labrenzia suaedae DSM 22153
Subsystem of EMBL GEMs Labrenzia suaedae DSM 22153, a genome-scale metabolic model of Labrenzia suaedae DSM 22153. It holds 7 reactions and 5 genes.
The model file names no subsystems; reactions are grouped by the subsystem or pathway that their identifiers have in BiGG, VMH, KEGG or MetaCyc, so a group may be only a fragment of its pathway.

1. Benzoylsuccinyl-CoA thiolase
   CoA + 4 H+ + O-Succinylbenzoyl-CoA <=> Succinyl-CoA + Benzoyl-CoA  (cytosol)

2. Benzyl alcohol dehydrogenase, EC 1.1.1.90
   NAD+ + Benzyl alcohol <=> H+ + NADH + Benzaldehyde  (cytosol)

3. Benzaldehyde dehydrogenase, EC 1.2.1.29
   H2O + NAD+ + Benzaldehyde => 2 H+ + NADH + Benzoate  (cytosol)
   Genes: WP_073008356.1

4. Benzoate CoA ligase, EC 6.2.1.25
   ATP + CoA + 4 H+ + Benzoate => AMP + Diphosphate + Benzoyl-CoA  (cytosol)
   Genes: WP_073007220.1

5. VNDH 2, EC 1.2.1.64
   H2O + NAD+ + 4-Hydroxybenzaldehyde => 4-Hydroxybenzoate + 2 H+ + NADH  (cytosol)
   Genes: WP_073008356.1

6. 4-hydroxybenzoate--coenzyme A ligase, EC 6.2.1.27
   4-Hydroxybenzoate + ATP + CoA => AMP + Diphosphate + 4 hydroxybenoyl CoA  (cytosol)
   Genes: WP_073007220.1

7. 4-hydroxybenzoylCoA reducatse
   6 H+ + 4 hydroxybenoyl CoA + Ferredoxin (reduced form 4:2) => H2O + Benzoyl-CoA + Ferredoxin (oxidized form 4:2)  (cytosol)
   Genes: WP_073008075.1 and WP_073014030.1 and WP_073014562.1

Genes: WP_073008075.1, WP_073014030.1, WP_073014562.1, WP_073007220.1, WP_073008356.1